Organism: Rattus norvegicus

Inferred computationally, by protein orthology, from the curated human pathway; names of forms and residue numbers follow that pathway's proteins.

Steps, following the curated links (steps without a link are placed after those that make their inputs):

Step 1. C2CD3 binds the mother centriole
Equation: mother centriole + C2CD3 → mother centriole:C2CD3
Takes place in: cytosol
Where:
  mother centriole = complex of OFD1, A0A8I6A1X1, CEP63, MAPRE1, CEP250, Hsp90aa1(2-732), YWHAE, NINL, HAUS complex, CETN2, CEP152, TUBB (Tubb5), NDE1, CEP135, KIF24, Dync1i2, DCTN2, ALMS1, CEP192, Ppp2r1a, Tuba4a, PCNT, ODF2, PLK4, B4F7C2, CDK1, CKAP5, CEP290, CEP78, Cep43, PCM1, Cpap, Pafah1b1, Ghost homologue of CNTRL, AKAP9, ACTR1A, PRKACA, CEP72, Tubb2c (Tubb4b), SFI1, Cep131, A0A8I6AIV4, CEP97, Nek2l1, CEP162, CSNK1E, CCP110, DCTN1-2, CLASP1, Tuba1a, Dync1h1, DYNLL1, IQCB1, CEP76, PLK1, CSNK1D, YWHAG, TUBG1, CEP70, CEP41, Cdk5rap2, Prkar2b(1-418), CEP57, NEDD1, SSNA1
  HAUS complex = complex of HAUS7, A0A8J8YP33, HAUS6, HAUS8, HAUS4, HAUS5, Ghost homologue of HAUS3, HAUS1
  mother centriole:C2CD3 = complex of mother centriole, C2CD3
PMID: 19004860, 23348840, 25047611, 23530209, 24469809, 25313408, 23253480, 19940019, 23769972, 24231678, 23789104
Next: step 2

Step 2. Centrosome:C2CD3 binds distal appendage proteins
Equation: mother centriole:C2CD3 + CEP89 + CEP164 + SCLT1 + FBF1 + CEP83 → Centrosome:C2CD3:distal appendage proteins
Takes place in: cytosol
Where:
  Centrosome:C2CD3:distal appendage proteins = complex of mother centriole:C2CD3, CEP89, CEP164, SCLT1, FBF1, CEP83
PMID: 23348840, 23530209, 25047611, 24469809, 24089205, 23253480, 24231678, 20230748, 23789104
Next: step 3

Step 3. The distal appendage proteins recruit TTBK2
Equation: TTBK2 + Centrosome:C2CD3:distal appendage proteins → Centrosome:C2CD3:distal appendage proteins:TTBK2
Takes place in: cytosol
Where:
  Centrosome:C2CD3:distal appendage proteins:TTBK2 = complex of TTBK2, Centrosome:C2CD3:distal appendage proteins
PMID: 24469809, 24982133, 17719545, 23141531, 18037885, 18694559, 21548880, 23141541, 21620453
Next: step 4

Step 4. MARK4 binds ODF2 in the centriole
Equation: Centrosome:C2CD3:distal appendage proteins:TTBK2 + MARK4 → centrosome:C2CD2:distal appendage proteins:TTBK2:MARK4
Takes place in: cytosol
Where:
  centrosome:C2CD2:distal appendage proteins:TTBK2:MARK4 = complex of Centrosome:C2CD3:distal appendage proteins:TTBK2, MARK4
PMID: 23400999, 23747070, 24469809, 23141541
Next: step 5

Step 5. CP110 and CEP97 dissociate from the centriole
Equation: centrosome:C2CD2:distal appendage proteins:TTBK2:MARK4 → CCP110 + CEP97 + basal body
Takes place in: cytosol
Where:
  basal body = complex of centrosome without CEP164, CCP110 or CEP97, CEP89, TTBK2, CEP164, C2CD3, SCLT1, MARK4, FBF1, CEP83
  centrosome without CEP164, CCP110 or CEP97 = complex of OFD1, A0A8I6A1X1, CEP63, MAPRE1, CEP250, Hsp90aa1(2-732), YWHAE, NINL, HAUS complex, CETN2, CEP152, TUBB (Tubb5), NDE1, CEP135, KIF24, Dync1i2, DCTN2, ALMS1, CEP192, Ppp2r1a, Tuba4a, PCNT, ODF2, PLK4, B4F7C2, CDK1, CKAP5, CEP290, CEP78, Cep43, PCM1, Cpap, Pafah1b1, Ghost homologue of CNTRL, AKAP9, ACTR1A, PRKACA, CEP72, Tubb2c (Tubb4b), SFI1, Cep131, A0A8I6AIV4, Nek2l1, CEP162, CSNK1E, DCTN1-2, CLASP1, Tuba1a, Dync1h1, DYNLL1, IQCB1, CEP76, PLK1, CSNK1D, YWHAG, TUBG1, CEP70, CEP41, Cdk5rap2, Prkar2b(1-418), CEP57, NEDD1, SSNA1
PMID: 23400999, 23747070, 24469809, 17719545, 24982133, 24053599, 18694559, 23141541, 21620453
Next: step 6

Step 6. Recruitment of transition zone proteins
Equation: NPHP complex + Tectonic-like complex + basal body → basal body:transition zone proteins
Takes place in: cytosol
Positive regulators: SEPT2 (Septin2)
Where:
  NPHP complex = complex of NPHP4, NPHP1, Rpgrip1l
  Tectonic-like complex = complex of B9D1, TCTN3, TCTN1, B9D2, MKS1, CC2D2A, TCTN2, Tmem216, AHI1, TMEM67
  basal body:transition zone proteins = complex of NPHP complex, Tectonic-like complex, basal body
PMID: 21792235, 16357211, 21565611, 21725307, 21422230, 20558667, 22179047, 22653444
Next: step 8

Step 7. RAB11A:GTP-containing Golgi vesicles recruit RAB3IP
Equation: RAB3IP [cytosol] + RAB11A:GTP:Golgi derived vesicle [Golgi-associated vesicle membrane] → RAB3IP:RAB11A:GTP:Golgi-derived vesicle [Golgi-associated vesicle membrane]
Where:
  RAB11A:GTP:Golgi derived vesicle = complex of Golgi-derived vesicle, RAB11A:GTP
  RAB11A:GTP = complex of GTP, RAB11A
  RAB3IP:RAB11A:GTP:Golgi-derived vesicle = complex of RAB3IP, RAB11A:GTP:Golgi derived vesicle
PMID: 17574030, 20308558, 19081074, 22433857, 18801063, 21273506, 22653444
Next: step 8

Step 8. CEP164 recruits RAB3IP-carrying Golgi-derived vesicles to the basal body
Equation: basal body:transition zone proteins [cytosol] + RAB3IP:RAB11A:GTP:Golgi-derived vesicle [Golgi-associated vesicle membrane] → basal body:transition zone proteins:RAB3IP:RAB11A:GTP:Golgi-derived vesicle [cytosol]
Where:
  basal body:transition zone proteins:RAB3IP:RAB11A:GTP:Golgi-derived vesicle = complex of basal body:transition zone proteins, RAB3IP:RAB11A:GTP:Golgi-derived vesicle
PMID: 17574030, 23253480, 17646400, 21273506, 20399632

Step 9. RAB3IP stimulates nucleotide exchange on RAB8A
Equation: GTP + RAB8A:GDP → GDP + RAB8A:GTP
Takes place in: cytosol
Catalyst: basal body:transition zone proteins:RAB3IP:RAB11A:GTP:Golgi-derived vesicle, guanyl-nucleotide exchange factor activity (active unit: RAB3IP)
Where:
  RAB8A:GDP = complex of GDP, RAB8A
  RAB8A:GTP = complex of GTP, RAB8A
PMID: 17574030, 17646400, 22653444

Members (95): A0A8I6A1X1, A0A8I6AIV4, A0A8J8YP33, Actr1a, Ahi1, Akap9, Alms1, B4F7C2, B9d1, B9d2, C2cd3, Cc2d2a, Ccp110, Cdk1, Cdk5rap2, Cep131, Cep135, Cep152, Cep162, Cep164, Cep192, Cep250, Cep290, Cep41, Cep43, Cep57, Cep63, Cep70, Cep72, Cep76, Cep78, Cep83, Cep89, Cep97, Cetn2, Ckap5, Clasp1, Cpap, Csnk1d, Csnk1e, Dctn1, Dctn2, Dync1h1, Dync1i2, Dynll1, Fbf1, Haus1, Haus4, Haus5, Haus6, Haus7, Haus8, Hsp90aa1, Iqcb1, Kif24, Mapre1, Mark4, Mks1, Nde1, Nedd1, Nek2l1, Ninl, Nphp1, Nphp4, Odf2, Ofd1, Pafah1b1, Pcm1, Pcnt, Plk1, Plk4, Ppp2r1a, Prkaca, Prkar2b, Rab11a, Rab3ip, Rab8a, Rpgrip1l, Sclt1, Septin2, Sfi1, Ssna1, Tctn1, Tctn2, Tctn3, Tmem216, Tmem67, Ttbk2, Tuba1a, Tuba4a, Tubb4b, Tubb5, Tubg1, Ywhae, Ywhag

Name of the pathway: Anchoring of the basal body to the plasma membrane
Reactome R-RNO-5620912; GO: obsolete ciliary basal body-plasma membrane docking (GO:0097711)

Part of: Assembly of the 9+0 primary cilium

PMID: 23348840, 23747070, 25047614, 23530209, 21422230, 23351793, 22653444, 21680046, 19575670, 11676918, 21427764, 20819941, 24469809, 13978319, 21816947, 5661997, 21725307